Heparin biosynthesis in Leptotrombidium deliense

Class: Glycan metabolism. Proteins placed by automatic annotation (unreviewed entries).

Member: heparosan-N-sulfate-glucuronate 5-epimerase (EC 5.1.3.17). Genes: B4U80_08472 (A0A443SGR7)
  [heparosan-N-sulfate](n) = [heparan-N-sulfate](n) [RHEA:20197]
Other members. Genes: B4U80_02832 (A0A443STZ8)
